Fatty acids biosynthesis in Candidatus Evansia muelleri

Genome GCA_000953435.1 (Gammaproteobacteria); 2 of 15 orthologous groups present.

- FabB, 3-oxoacyl-[acyl-carrier-protein] synthase (COG0304; EC 2.3.1.41): CEM_141 (CDZ16409.1, 397 aa)
- AcpP, Acyl carrier protein (COG0236): CEM_140 (CDZ16408.1, 78 aa)
Not found in this genome: AccA (COG0825), AccB (COG0511), AccC (COG0439), AccD (COG0777), FabD (COG0331), FabH (COG0332), FabG (COG1028), FabA (COG0764), FabI (COG0623), PaaJ (COG0183), FadB (COG1250), CaiD (COG1024), CaiA (COG1960)
